MapMan bin: RNA biosynthesis > organelle machinery > RNA polymerase activities > plastid-encoded RNA polymerase (PEP) complex > essential co-factor components > component PAP2/TAC2
Species: Cardamine hirsuta
Database: MapMan bin assignment (PLAZA 5.0)
Identifier: 15.6.1.2.2.2
Parent bin: RNA biosynthesis > organelle machinery > RNA polymerase activities > plastid-encoded RNA polymerase (PEP) complex > essential co-factor components

Genes assigned to this bin (1):
- CARHR068170
